A KEGG organism pathway
Organism: Edaphobacter sp. 12200R-103 (Prokaryotes > Bacteria > Acidobacteriota > Edaphobacter)
Genes are placed on KEGG's reference pathway by orthology. The organism may not use every step.

## Reaction sequence 1
1. D-Fructose 6-phosphate => D-Glucosamine 6-phosphate. L-Glutamine + D-Fructose 6-phosphate <=> L-Glutamate + D-Glucosamine 6-phosphate (R00768, EC 2.6.1.16). Catalysed by glutamine---fructose-6-phosphate transaminase (isomerizing): GWR55_01540, GWR55_17060.
2. D-Glucosamine 6-phosphate <=> alpha-D-Glucosamine 1-phosphate. alpha-D-Glucosamine 1-phosphate <=> D-Glucosamine 6-phosphate (R02060, EC 5.4.2.10). Catalysed by phosphoglucosamine mutase: glmM (GWR55_10865).
3. alpha-D-Glucosamine 1-phosphate => N-Acetyl-alpha-D-glucosamine 1-phosphate. Acetyl-CoA + alpha-D-Glucosamine 1-phosphate <=> CoA + N-Acetyl-alpha-D-glucosamine 1-phosphate (R05332, EC 2.3.1.157). Catalysed by bifunctional UDP-N-acetylglucosamine pyrophosphorylase / glucosamine-1-phosphate N-acetyltransferase: glmU (GWR55_05885).
4. N-Acetyl-alpha-D-glucosamine 1-phosphate => UDP-N-acetyl-alpha-D-glucosamine. UTP + N-Acetyl-alpha-D-glucosamine 1-phosphate <=> Diphosphate + UDP-N-acetyl-alpha-D-glucosamine (R00416, EC 2.7.7.23). Catalysed by bifunctional UDP-N-acetylglucosamine pyrophosphorylase / glucosamine-1-phosphate N-acetyltransferase: glmU.
5. UDP-N-acetyl-alpha-D-glucosamine => UDP-N-acetyl-3-(1-carboxyvinyl)-D-glucosamine. Phosphoenolpyruvate + UDP-N-acetyl-alpha-D-glucosamine <=> UDP-N-acetyl-3-(1-carboxyvinyl)-D-glucosamine + Orthophosphate (R00660, EC 2.5.1.7). Catalysed by UDP-N-acetylglucosamine 1-carboxyvinyltransferase: murA (GWR55_07675).
6. UDP-N-acetyl-3-(1-carboxyvinyl)-D-glucosamine => UDP-N-acetylmuramate. UDP-N-acetylmuramate + NAD+ <=> UDP-N-acetyl-3-(1-carboxyvinyl)-D-glucosamine + NADH + H+ (R03191, EC 1.3.1.98). Catalysed by UDP-N-acetylmuramate dehydrogenase: GWR55_05780. Alternatively: UDP-N-acetylmuramate + NADP+ <=> UDP-N-acetyl-3-(1-carboxyvinyl)-D-glucosamine + NADPH + H+ (R03192, EC 1.3.1.98). Catalysed by UDP-N-acetylmuramate dehydrogenase: GWR55_05780.

## Reaction sequence 2
1. alpha-D-Glucose => alpha-D-Glucose 6-phosphate. ATP + alpha-D-Glucose <=> ADP + alpha-D-Glucose 6-phosphate (R01786, EC 2.7.1.2). Catalysed by glucokinase: GWR55_17400, glk (GWR55_17940). Alternatively: Polyphosphate + alpha-D-Glucose <=> Polyphosphate + alpha-D-Glucose 6-phosphate (R02189, EC 2.7.1.63). Catalysed by polyphosphate glucokinase: GWR55_08665.
2. alpha-D-Glucose 6-phosphate <=> D-Glucose 1-phosphate. D-Glucose 1-phosphate <=> alpha-D-Glucose 6-phosphate (R00959, EC 5.4.2.2). Catalysed by phosphoglucomutase: GWR55_06820.
3. D-Glucose 1-phosphate <=> UDP-glucose. UTP + D-Glucose 1-phosphate <=> Diphosphate + UDP-glucose (R00289, EC 2.7.7.9). Catalysed by UTP--glucose-1-phosphate uridylyltransferase: galU (GWR55_12485).

## Reaction sequence 3
1. alpha-D-Galactose => alpha-D-Galactose 1-phosphate. ATP + alpha-D-Galactose <=> ADP + alpha-D-Galactose 1-phosphate (R01092, EC 2.7.1.6). Catalysed by galactokinase: galK (GWR55_05615).
2. alpha-D-Galactose 1-phosphate <=> UDP-alpha-D-galactose. UDP-glucose + alpha-D-Galactose 1-phosphate <=> D-Glucose 1-phosphate + UDP-alpha-D-galactose (R00955, EC 2.7.7.12). Catalysed by UDPglucose--hexose-1-phosphate uridylyltransferase: GWR55_05610.

## Reaction sequence 4 (genes listed for only part of it)
1. D-Fructose 6-phosphate <=> D-Mannose 6-phosphate. D-Mannose 6-phosphate <=> D-Fructose 6-phosphate (R00772, EC 5.3.1.8). Catalysed by mannose-6-phosphate isomerase: GWR55_05605.
2. D-Mannose 6-phosphate <=> D-Mannose 1-phosphate. Reaction R01818. No gene is listed for this step.
3. D-Mannose 1-phosphate <=> GDP-mannose. GTP + D-Mannose 1-phosphate <=> Diphosphate + GDP-mannose (R00885, EC 2.7.7.13). Catalysed by mannose-1-phosphate guanylyltransferase: GWR55_10210.

## Further reactions
  1,6-Anhydro-N-acetyl-beta-muramate => N-Acetylmuramic acid 6-phosphate. ATP + 1,6-Anhydro-N-acetyl-beta-muramate + H2O <=> ADP + N-Acetylmuramic acid 6-phosphate (R12755, EC 2.7.1.170). Catalysed by anhydro-N-acetylmuramic acid kinase: GWR55_04045.
  UDP-glucose => UDP-glucuronate. UDP-glucose + H2O + 2 NAD+ <=> UDP-glucuronate + 2 NADH + 2 H+ (R00286, EC 1.1.1.22). Catalysed by UDPglucose 6-dehydrogenase: GWR55_05330.
  UDP-glucose <=> UDP-alpha-D-galactose (R00291, EC 5.1.3.2). Catalysed by UDP-glucose 4-epimerase: galE (GWR55_08870).
  D-Glucosamine 6-phosphate => D-Fructose 6-phosphate. D-Glucosamine 6-phosphate + H2O <=> D-Fructose 6-phosphate + Ammonia (R00765, EC 3.5.99.6). Catalysed by glucosamine-6-phosphate deaminase: GWR55_13650.
  Chitin => N-Acetyl-D-glucosamine. Chitin + H2O <=> N-Acetyl-D-glucosamine + Chitin (R01206, EC 3.2.1.14). Catalysed by chitinase: GWR55_13790, GWR55_16710.
  N-Acetyl-D-mannosamine => N-Acetyl-D-mannosamine 6-phosphate. ATP + N-Acetyl-D-mannosamine <=> ADP + N-Acetyl-D-mannosamine 6-phosphate (R02705, EC 2.7.1.60). Catalysed by N-acetylmannosamine-6-phosphate 2-epimerase / N-acetylmannosamine kinase: GWR55_15345.
  N-Acetyl-D-mannosamine 6-phosphate <=> N-Acetyl-D-glucosamine 6-phosphate. N-Acetyl-D-glucosamine 6-phosphate <=> N-Acetyl-D-mannosamine 6-phosphate (R02087, EC 5.1.3.9). Catalysed by N-acetylmannosamine-6-phosphate 2-epimerase / N-acetylmannosamine kinase: GWR55_15345.
  N-Acetyl-D-glucosamine 6-phosphate => D-Glucosamine 6-phosphate. N-Acetyl-D-glucosamine 6-phosphate + H2O <=> D-Glucosamine 6-phosphate + Acetate (R02059, EC 3.5.1.25). Catalysed by N-acetylglucosamine-6-phosphate deacetylase: nagA (GWR55_03130), GWR55_13655.
  Chitin => Chitobiose. Chitin + H2O <=> Chitobiose + Chitin (R02334, EC 3.2.1.14). Catalysed by chitinase: GWR55_13790, GWR55_16710.
  Chitobiose => N-Acetyl-D-glucosamine. Chitobiose + H2O <=> 2 N-Acetyl-D-glucosamine (R00022, EC 3.2.1.52). Catalysed by hexosaminidase: GWR55_03140, GWR55_06395, GWR55_15135.
  N-Acetylmuramic acid 6-phosphate <=> N-Acetyl-D-glucosamine 6-phosphate. (R)-Lactate + N-Acetyl-D-glucosamine 6-phosphate <=> N-Acetylmuramic acid 6-phosphate + H2O (R08555, EC 4.2.1.126). Catalysed by N-acetylmuramic acid 6-phosphate etherase: murQ (GWR55_01425), murQ (GWR55_12615).
  alpha-D-Glucose 6-phosphate <=> beta-D-Fructose 6-phosphate (R02740, EC 5.3.1.9). Catalysed by glucose-6-phosphate isomerase: pgi (GWR55_05595).
  alpha-D-Glucose 6-phosphate <=> D-Fructose 6-phosphate (R13199, EC 5.3.1.9). Catalysed by glucose-6-phosphate isomerase: pgi.
  D-Glucose 1-phosphate <=> ADP-glucose. ATP + D-Glucose 1-phosphate <=> Diphosphate + ADP-glucose (R00948, EC 2.7.7.27). Catalysed by glucose-1-phosphate adenylyltransferase: glgC (GWR55_09620).
  D-Glucose 1-phosphate <=> CDP-glucose. CTP + D-Glucose 1-phosphate <=> Diphosphate + CDP-glucose (R00956, EC 2.7.7.33). Catalysed by glucose-1-phosphate cytidylyltransferase: rfbF (GWR55_15555).
  D-Glucose 1-phosphate => dTDP-glucose. dTTP + D-Glucose 1-phosphate <=> Diphosphate + dTDP-glucose (R02328, EC 2.7.7.24). Catalysed by glucose-1-phosphate thymidylyltransferase: rfbA (GWR55_15480).
  1,4-beta-D-Xylan => D-Xylose. D-Xylose + 1,4-beta-D-Xylan <=> 1,4-beta-D-Xylan + H2O (R01433, EC 3.2.1.37). Catalysed by xylan 1,4-beta-xylosidase: GWR55_02165, GWR55_16055, GWR55_16100.
  Arabinan => L-Arabinose. Arabinan + H2O <=> Arabinan + L-Arabinose (R01762, EC 3.2.1.55). Catalysed by alpha-L-arabinofuranosidase: GWR55_06160, GWR55_06380, GWR55_13985, GWR55_16640.
  D-Fructose => D-Fructose 6-phosphate. ATP + D-Fructose <=> ADP + D-Fructose 6-phosphate (R00760, EC 2.7.1.4). Catalysed by fructokinase: mak (GWR55_01645), GWR55_06175.

This pathway is Amino sugar and nucleotide sugar metabolism - Edaphobacter sp. 12200R-103.
KEGG pathway eda00520
Class: Metabolism > Glycan biosynthesis and metabolism

## Modules complete in this genome
  UDP-Glc biosynthesis, Glc => UDP-Glc (M00549)
  UDP-Gal biosynthesis, Gal => UDP-Gal (M00554)
  UDP-GlcNAc biosynthesis, prokaryotes, Fru-6P => UDP-GlcNAc (M00909)
  UDP-MurNAc biosynthesis, Fru-6P => UDP-MurNAc (M00995)
